Pyrimidine synthesis in Bacteroides nordii ERR2221135
Subsystem of AGORA2 Bacteroides nordii ERR2221135, a genome-scale metabolic model of Bacteroides nordii ERR2221135, version 2.01. It holds 12 reactions and 19 genes.

1. Carbamoyl-Phosphate Synthase (Glutamine-Hydrolysing), EC 6.3.5.5
   2 ATP + L-glutamine + H2O + Bicarbonate -> 2 ADP + Carbamoyl phosphate + L-glutamate + 2 H+ + phosphate  (cytosol)
   Genes: (ERR2221135.contigs.RAST.CDS.346 or ERR2221135.contigs.RAST.CDS.1561) and ERR2221135.contigs.RAST.CDS.347
   Rhea 18636; KEGG R00575; MetaNetX MNXR96485

2. aspartate carbamoyltransferase, EC 2.1.3.2
   L-aspartate + Carbamoyl phosphate -> N-Carbamoyl-L-aspartate + H+ + phosphate  (cytosol)
   Genes: ERR2221135.contigs.RAST.CDS.4328 or ERR2221135.contigs.RAST.CDS.4329
   Rhea 20016; KEGG R01397; MetaNetX MNXR96080

3. Dihydroorotase, EC 3.5.2.3
   (S)-dihydroorotate + H2O <-> N-Carbamoyl-L-aspartate + H+  (cytosol)
   Genes: ERR2221135.contigs.RAST.CDS.1067
   Rhea 24299; KEGG R01993; MetaNetX MNXR97428

4. CTP Synthase (Glutamine), EC 6.3.4.2
   ATP + L-glutamine + H2O + UTP -> ADP + CTP + L-glutamate + 2 H+ + phosphate  (cytosol)
   Genes: ERR2221135.contigs.RAST.CDS.1774
   Rhea 26429; KEGG R00573; MetaNetX MNXR96945

5. dihydoorotic acid dehydrogenase (quinone8), EC 1.3.5.2
   (S)-dihydroorotate + Ubiquinone-8 -> Orotate + Ubiquinol-8  (cytosol)
   Genes: ERR2221135.contigs.RAST.CDS.551 and ERR2221135.contigs.RAST.CDS.552
   MetaNetX MNXR68704

6. Orotidine-5-phosphate pyrophosphate phosphoribosyltransferase, EC 2.4.2.10
   Orotate + 5-Phospho-alpha-D-ribose 1-diphosphate -> Orotidine 5-phosphate + Diphosphate  (cytosol)
   Genes: ERR2221135.contigs.RAST.CDS.3381
   MetaNetX MNXR69599

7. Orotidine-5-Phosphate Decarboxylase, EC 4.1.1.23
   H+ + Orotidine 5-phosphate -> CO2 + UMP  (cytosol)
   Genes: ERR2221135.contigs.RAST.CDS.1892
   Rhea 11599; KEGG R00965; MetaNetX MNXR102190

8. dihydroorotic acid (menaquinone-8), EC 1.3.5.2
   (S)-dihydroorotate + Menaquinone 8 -> Menaquinol 8 + Orotate  (cytosol)
   Genes: ERR2221135.contigs.RAST.CDS.552 and ERR2221135.contigs.RAST.CDS.551
   MetaNetX MNXR26702

9. Uridine Kinase (ATP:Uridine), EC 2.7.1.213, 2.7.1.48
   ATP + Uridine -> ADP + H+ + UMP  (cytosol)
   Genes: ERR2221135.contigs.RAST.CDS.2930 or ERR2221135.contigs.RAST.CDS.2037
   KEGG R00964; MetaNetX MNXR105162

10. uridine kinase (GTP:Uridine), EC 2.7.1.48
   GTP + Uridine -> GDP + H+ + UMP  (cytosol)
   Genes: ERR2221135.contigs.RAST.CDS.2037 or ERR2221135.contigs.RAST.CDS.2930
   KEGG R00968; MetaNetX MNXR105163

11. uridine kinase (ITP:Uridine), EC 2.7.1.48
   ITP(3-) + Uridine -> H+ + IDP(3-) + UMP  (cytosol)
   Genes: ERR2221135.contigs.RAST.CDS.2037 or ERR2221135.contigs.RAST.CDS.2930
   KEGG R00970; MetaNetX MNXR105164

12. yUMP synthetase, EC 4.2.1.70
   alpha-D-Ribose 5-phosphate + uracil <-> H2O + Pseudouridine 5-phosphate  (cytosol)
   Genes: (ERR2221135.contigs.RAST.CDS.2181 and ERR2221135.contigs.RAST.CDS.1919) or (ERR2221135.contigs.RAST.CDS.3577 and unknown genes and ERR2221135.contigs.RAST.CDS.3358 and ERR2221135.contigs.RAST.CDS.1680 and ERR2221135.contigs.RAST.CDS.2343)
   MetaNetX MNXR70083

Genes: ERR2221135.contigs.RAST.CDS.4328, ERR2221135.contigs.RAST.CDS.4329, ERR2221135.contigs.RAST.CDS.346, ERR2221135.contigs.RAST.CDS.1561, ERR2221135.contigs.RAST.CDS.347, ERR2221135.contigs.RAST.CDS.1774, ERR2221135.contigs.RAST.CDS.551, ERR2221135.contigs.RAST.CDS.552, ERR2221135.contigs.RAST.CDS.1067, ERR2221135.contigs.RAST.CDS.1892, ERR2221135.contigs.RAST.CDS.3381, ERR2221135.contigs.RAST.CDS.2930, ERR2221135.contigs.RAST.CDS.2037, ERR2221135.contigs.RAST.CDS.2181, ERR2221135.contigs.RAST.CDS.1919, ERR2221135.contigs.RAST.CDS.3577, ERR2221135.contigs.RAST.CDS.3358, ERR2221135.contigs.RAST.CDS.1680, ERR2221135.contigs.RAST.CDS.2343